CRISPR-Cas system in Allomeiothermus silvanus DSM 9946

Genome GCF_000092125.1 (Deinococcota); 24 of 46 orthologous groups present.

- Cas3, CRISPR-Cas type I system-associated endonuclease/helicase Cas3 (COG1203): MESIL_RS06205 (WP_041653157.1, 904 aa), MESIL_RS17025 (WP_013159711.1, 1084 aa), MESIL_RS17640 (WP_013159789.1, 850 aa)
- Csm5, CRISPR-Cas system type III CSM-effector complex subunit Csm5, RAMP superfamily Cas7 group (COG1332): MESIL_RS03580 (WP_013157207.1, 376 aa)
- Cmr4, CRISPR-Cas system type III CMR-effector complex subunit Cmr4, RAMP superfamily Cas7 group (COG1336): MESIL_RS16990 (WP_013159704.1, 262 aa)
- Csm3, CRISPR-Cas system type III CSM-effector complex subunit Csm3, RAMP superfamily Cas7 group (COG1337): MESIL_RS03570 (WP_013157205.1, 225 aa)
- Cas2, CRISPR/Cas system-associated endoribonuclease Cas2 (COG1343): MESIL_RS03610 (WP_013157213.1, 91 aa), MESIL_RS16945 (WP_013159697.1, 99 aa), MESIL_RS17620 (WP_013159785.1, 93 aa)
- Cas10, CRISPR/Cas system-associated protein Cas10, large subunit of type III CRISPR-Cas systems, contains HD superfamily nuclease domain (COG1353): MESIL_RS03560 (WP_013157203.1, 808 aa), MESIL_RS17000 (WP_013159706.1, 494 aa)
- Cmr1, CRISPR-Cas system type III CMR-effector complex subunit Cmr1, RAMP superfamily Cas7 group (COG1367): MESIL_RS17005 (WP_013159707.1, 408 aa)
- Csm2, CRISPR-Cas system type III CSM-effector complex small subunit Csm2 (COG1421): MESIL_RS03565 (WP_013157204.1, 136 aa)
- Cas4, CRISPR/Cas system-associated exonuclease Cas4, RecB family (COG1468): MESIL_RS16955 (WP_013159699.1, 218 aa), MESIL_RS17630 (WP_013159787.1, 190 aa), MESIL_RS17895 (WP_013159832.1, 209 aa)
- Cas1, CRISPR-Cas system-associated integrase Cas1 (COG1518): MESIL_RS03605 (WP_013157212.1, 323 aa), MESIL_RS06240 (WP_041653160.1, 327 aa), MESIL_RS16950 (WP_013159698.1, 339 aa), MESIL_RS17625 (WP_013159786.1, 326 aa)
- Csm4, CRISPR-Cas system type III CSM-effector complex subunit Csm4, RAMP superfamily Cas5 group (COG1567): MESIL_RS03575 (WP_013157206.1, 295 aa)
- Cmr6, CRISPR/Cas system CMR subunit Cmr6, Cas7 group, RAMP superfamily (COG1604): MESIL_RS16980 (WP_013159702.1, 328 aa)
- Cas5, CRISPR/Cas system-associated protein Cas5, RAMP superfamily (COG1688): MESIL_RS06230 (WP_013157705.1, 232 aa), MESIL_RS17020 (WP_013159710.1, 248 aa)
- Cmr3, CRISPR-Cas system type III CMR-effector complex subunit Cmr3, RAMP superfamily Cas5 group (COG1769): MESIL_RS16995 (WP_013159705.1, 376 aa)
- Cas7, CRISPR-Cas system type I effector complex subunit Cas7,  RAMP superfamily (COG1857): MESIL_RS17650 (WP_013159791.1, 335 aa)
- Cmr5, CRISPR-Cas system type III CMR-effector complex small subunit Cmr5 (COG3337): MESIL_RS16985 (WP_013159703.1, 129 aa)
- Csa3, CRISPR-associated protein Csa3, CARF domain (COG3415): MESIL_RS20905 (WP_245393776.1, 99 aa)
- Cas7, CRISPR-Cas system type I effector complex subunit Cas7,  RAMP superfamily (COG3649): MESIL_RS17010 (WP_013159708.1, 327 aa)
- Csm6, CRISPR-Cas system-associated protein Csm6, contains CARF domain (COG4006): MESIL_RS16960 (WP_013159700.1, 348 aa)
- Cas6a, CRISPR/Cas system endoribonuclease Cas6, RAMP superfamily (COG5551): MESIL_RS03595 (WP_013157210.1, 267 aa), MESIL_RS17660 (WP_013159793.1, 268 aa)
- Cas6e, CRISPR-Cas system endoribonuclease Cas6e, RAMP superfamily (COG5934): MESIL_RS06225 (WP_013157704.1, 388 aa)
- Cas8c, CRISPR-Cas system type I-C effector complex large subunit Cas8c (COG5941): MESIL_RS17015 (WP_013159709.1, 621 aa)
- Cas8e, CRISPR-Cas system type I-E effector complex large subunit Cas8e (COG5942): MESIL_RS06210 (WP_013157701.1, 561 aa)
- Cse2gr11, CRISPR-Cas system type I-E effector complex small subunit Cse2 (COG5949): MESIL_RS06215 (WP_013157702.1, 199 aa)
Not found in this genome: Csx1 (COG1517), Cas6 (COG1583), Cas3 (COG2254), Cas9 (COG3513), Cas4 (COG4343), Cas10d (COG5930), Cas12a (COG5931), Cas3f (COG5932), Cas5f (COG5933), Cas6f (COG5935), Cas7f (COG5936), Cas8a4 (COG5937), Cas8b1 (COG5938), Cas8b2 (COG5939), Cas8b3 (COG5940), Cas8f (COG5943), Cas8g1 (COG5944), Csb1gr7 (COG5945), Csb5gr5 (COG5946), Csc1gr5 (COG5947), Csc2gr7 (COG5948), Csx10gr5 (COG5950)
